Transport, Outer Membrane in Thermoleophilum album ATCC 35263
Subsystem of EMBL GEMs Thermoleophilum album ATCC 35263, a genome-scale metabolic model of Thermoleophilum album ATCC 35263. It holds 7 reactions and 1 gene.
The model file names no subsystems; reactions are grouped by the subsystem or pathway that their identifiers have in BiGG, VMH, KEGG or MetaCyc, so a group may be only a fragment of its pathway.

1. Deoxyadenosine transport via diffusion (extracellular to periplasm)
   Deoxyadenosine [extracellular space] ⇌ Deoxyadenosine [periplasm]

2. Fe-enterobactin transport via ton system (extracellular)
   Fe-enterobactin [extracellular space] + H+ [periplasm] → H+ [cytosol] + Fe-enterobactin [periplasm]

3. Guanine transport via diffusion (extracellular to periplasm)
   Guanine [extracellular space] ⇌ Guanine [periplasm]
   Genes: WP_093118125.1

4. Isobutyrate transport via diffusion (extracellular to periplasm)
   Isobutyrate [extracellular space] ⇌ Isobutyrate [periplasm]
   Genes: WP_093118125.1

5. Propanol transport via diffusion (extracellular to periplasm)
   1-Propanol [extracellular space] ⇌ 1-Propanol [periplasm]
   Genes: WP_093118125.1

6. Salmochelin S4 Fe III transport via ton system extracellular
   H+ [periplasm] + Salmochelin-S4-Fe-III [extracellular space] → H+ [cytosol] + Salmochelin-S4-Fe-III [periplasm]

7. Toluene  outer membrane porin transport
   Toluene [extracellular space] ⇌ Toluene [periplasm]
   Genes: WP_093118125.1